A KEGG organism pathway
Organism: Rheinheimera sp. D18 (Prokaryotes > Bacteria > other Gammaproteobacteria > Rheinheimera)
Projected from a reference pathway through KEGG orthologs, so not all of it need apply to this organism.

Interactions and regulation (reference wiring, genes placed by orthology)
- Key: -> activation, -| inhibition, => induced expression, =| repressed expression, --- binding, -+- dissociation, ..> indirect effect, -/- lost interaction, ... state change.
- E0Z06_12710 [iscS]/E0Z06_13785 [iscS]/E0Z06_08555 [iscS] -> tusA
- tusA -> E0Z06_07090 [tusD]
- E0Z06_07090 [tusD] -> tusC; tusE
- tusE -> mnmA (binding/association)
- E0Z06_09095 [moaD] --- moeB
- E0Z06_09095 [moaD] -> moaE
- E0Z06_12710 [iscS]/E0Z06_13785 [iscS]/E0Z06_08555 [iscS] -> moeB
- E0Z06_07080 [tusB] -> tusC
- E0Z06_12710 [iscS]/E0Z06_13785 [iscS]/E0Z06_08555 [iscS] -> thiI

Genes
- E0Z06_12710: IscS subfamily cysteine desulfurase [K04487; EC 2.8.1.7]
- E0Z06_13785: cysteine desulfurase [K04487; EC 2.8.1.7]
- E0Z06_08555: aminotransferase class V-fold PLP-dependent enzyme [K04487; EC 2.8.1.7]
- tusA (E0Z06_00085): sulfurtransferase TusA [K04085; EC 2.8.1.-]
- E0Z06_07080: hypothetical protein [K07237]
- tusC (E0Z06_07085): sulfurtransferase complex subunit TusC [K07236]
- E0Z06_07090: sulfurtransferase TusD [K07235; EC 2.8.1.-]
- tusE (E0Z06_07075): TusE/DsrC/DsvC family sulfur relay protein [K11179; EC 2.8.1.-]
- mnmA (E0Z06_06145): tRNA 2-thiouridine(34) synthase MnmA [K00566; EC 2.8.1.13]
- moaE (E0Z06_09100): molybdopterin synthase catalytic subunit MoaE [K03635; EC 2.8.1.12]
- moaA (E0Z06_09075): GTP 3',8-cyclase MoaA [K03639; EC 4.1.99.22]
- E0Z06_09095: molybdopterin synthase sulfur carrier subunit [K03636]
- moeB (E0Z06_09415): molybdopterin-synthase adenylyltransferase MoeB [K21029; EC 2.7.7.80]
- moaC (E0Z06_09090): cyclic pyranopterin monophosphate synthase MoaC [K03637; EC 4.6.1.17]
- E0Z06_09385: molybdopterin adenylyltransferase [K03831; EC 2.7.7.75]
- E0Z06_09085: molybdenum cofactor biosynthesis protein [K03638; EC 2.7.7.75]
- thiI (E0Z06_05340): tRNA 4-thiouridine(8) synthase ThiI [K03151; EC 2.8.1.4]
- thiS (E0Z06_06860): sulfur carrier protein ThiS [K03154]

The pathway described above: Sulfur relay system - Rheinheimera sp. D18
KEGG pathway rhh04122
Class: Genetic Information Processing > Folding, sorting and degradation

Ubiquitin and ubiquitin-like proteins (Ubls) are signalling messengers that control many cellular functions, such as cell proliferation, apoptosis, and DNA repair. It is suggested that Ub-protein modification evolved from prokaryotic sulfurtransfer systems. Molybdenum cofactor (Moco) and thiamin are sulfur-containing cofactors whose biosynthesis includes a key sulfur transfer step that uses unique sulfur carrier proteins, MoaD and ThiS. Ubiquitin, MoaD, and ThiS are all structurally related proteins whose C-termini are activated through adenylation by homologous E1-like enzymes. s2T biosynthesis may share similar chemistry with Moco and thiamin synthesis. In Saccharomyces cerevisiae, Urm1 and Uba4 function as part of a ubl protein conjugation system, though they have sequence homology to bacterial sulfur-transfer enzymes and the ability to function in sulfur transfer.
